FMN biosynthesis in Bartonella henselae str. Houston-1

Class: Cofactor biosynthesis. Proteins placed by automatic annotation (unreviewed entries).

Sub-pathway: FMN from riboflavin (ATP route)
Step 1 of 1: riboflavin kinase (EC 2.7.1.26); FAD synthase (EC 2.7.7.2). Genes: ribF (BH13220, A0A0H3LZG3)
  riboflavin + ATP = FMN + ADP + H(+) [RHEA:14357]
  FMN + ATP + H(+) = FAD + diphosphate [RHEA:17237]
